One subsystem of EMBL GEMs Oceanobacillus rekensis PT 11, a genome-scale metabolic model of Oceanobacillus rekensis PT 11: 4 reactions and 5 genes.
The model file names no subsystems; reactions are grouped by the subsystem or pathway that their identifiers have in BiGG, VMH, KEGG or MetaCyc, so a group may be only a fragment of its pathway.

1. Hydroxyacylglutathione hydrolase, EC 3.1.2.6
   H2O + (R)-S-Lactoylglutathione → Reduced glutathione + H+ + D-Lactate  (cytosol)
   Genes: WP_087972150.1

2. Methylglyoxal synthase, EC 4.2.3.3
   Dihydroxyacetone phosphate → Methylglyoxal + Phosphate  (cytosol)
   Genes: WP_087974682.1 or WP_087975080.1 (can also be spontaneous)

3. Aldose reductase (methylglyoxal), EC 1.1.1.-
   H+ + Methylglyoxal + Nicotinamide adenine dinucleotide phosphate - reduced → Acetol + Nicotinamide adenine dinucleotide phosphate  (cytosol)
   Genes: WP_087971996.1

4. D-Lactaldehyde:NAD+ 1-oxidoreductase, EC 1.1.1.79
   H+ + Methylglyoxal + Nicotinamide adenine dinucleotide - reduced → D-Lactaldehyde + Nicotinamide adenine dinucleotide  (cytosol)
   Genes: WP_087974123.1

Subsystem: Methylglyoxal Metabolism